Organism: Musa acuminata
Source: MapMan bin assignment (PLAZA 5.0)

Pre-60S nuclear assembly (31):
Ma00_g04180 Ma01_g10020 Ma01_g10080 Ma01_g17000 Ma01_g17720 Ma03_g04150 Ma03_g07990 Ma03_g17980 Ma03_g19160 Ma03_g25030 Ma03_g30280 Ma03_g31560 Ma04_g31540 Ma05_g11710 Ma05_g22620 Ma06_g00010 Ma06_g00050 Ma06_g13870 Ma06_g24530 Ma06_g29650 Ma06_g32820 Ma07_g09830 Ma07_g09890 Ma07_g17880 Ma07_g29130
Ma08_g13500 Ma08_g30140 Ma08_g31740 Ma09_g29190 Ma11_g19930 Ma11_g23920

Pre-60S nuclear export (12):
Ma01_g01860, Ma02_g24790, Ma03_g07360, Ma03_g22560, Ma04_g19260, Ma04_g20500, Ma04_g38480, Ma05_g31740, Ma06_g21330, Ma07_g16850, Ma10_g03320, Ma11_g22160

60S cytoplasmic maturation (12):
Ma00_g03000, Ma02_g19150, Ma03_g20030, Ma04_g31500, Ma05_g01160, Ma06_g32090, Ma07_g07840, Ma07_g21640, Ma10_g18270, Ma10_g23480, Ma11_g09130, Ma11_g17180

MapMan bin: Protein biosynthesis > ribosome biogenesis > large ribosomal subunit (LSU) > LSU processome
Identifier: 17.1.2.2
Parent bin: Protein biosynthesis > ribosome biogenesis > large ribosomal subunit (LSU)
Child terms with annotated genes: Protein biosynthesis > ribosome biogenesis > large ribosomal subunit (LSU) > LSU processome > pre-60S ribosomal subunit nuclear assembly (31); Protein biosynthesis > ribosome biogenesis > large ribosomal subunit (LSU) > LSU processome > pre-60S ribosomal subunit nuclear export (12); Protein biosynthesis > ribosome biogenesis > large ribosomal subunit (LSU) > LSU processome > 60S ribosomal subunit cytoplasmic maturation (12)
